One subsystem of Gut microbiome atlas model msp_0111, a genome-scale metabolic model of Faecalimonas umbilicata (metagenomic species pangenome msp_0111): 10 reactions.
The model file names no subsystems; reactions are grouped by the subsystem or pathway that their identifiers have in BiGG, VMH, KEGG or MetaCyc, so a group may be only a fragment of its pathway.

- H+ + Oxalosuccinate → CO2 + 2-Oxoglutarate in the cytosol. Oxalosuccinate:NADP+ oxidoreductase (decarboxylating) (EC 1.1.1.42), no gene assigned.
- CoA + 2-Oxoglutarate + 2 Oxidizedferredoxin → CO2 + 2 H+ + Succinyl-CoA + 2 Reducedferredoxin in the cytosol. 2-oxoglutarate:ferredoxin oxidoreductase (decarboxylating) (EC 1.2.7.3), no gene assigned.
- NAD + L-Malate ⇌ NADH + Oxaloacetate + H+ in the cytosol. (S)-malate:NAD+ oxidoreductase (EC 1.1.1.37), no gene assigned.
- ATP + Pyruvate + H2CO3 ⇌ ADP + Phosphate + Oxaloacetate + H+ in the cytosol. Pyruvate:carbon-dioxide ligase (ADP-forming) (EC 6.4.1.1), no gene assigned.
- H2O + Acetyl-CoA + Oxaloacetate → CoA + H+ + Citrate in the cytosol. Citrate oxaloacetate-lyase ((pro-3S)-CH2COO- -> acetyl-CoA) (EC 2.3.3.1, 2.3.3.3, 4.1.3.7), no gene assigned.
- Citrate ⇌ H2O + cis-Aconitate in the cytosol. citrate hydro-lyase (EC 4.2.1.3, 4.2.1.4), no gene assigned.
- Isocitrate ⇌ H2O + cis-Aconitate in the cytosol. isocitrate hydro-lyase (EC 4.2.1.3), no gene assigned.
- L-Malate ⇌ H2O + Fumarate in the cytosol. (S)-Malate hydro-lyase (EC 4.2.1.2), no gene assigned.
- Succinate + Q ⇌ Fumarate + QH2 in the cytosol. Succinate:ubiquinone oxidoreductase (EC 1.3.5.1), no gene assigned.
- NADPH + H+ + Oxalosuccinate → NADP + Isocitrate in the cytosol. Isocitrate:NADP+ oxidoreductase (decarboxylating) (EC 1.1.1.42), no gene assigned.

Subsystem: Citrate cycle (TCA cycle)